Organism: Antrihabitans stalactiti. Proteins placed by automatic annotation (unreviewed entries).

Sub-pathway: NH(3) and pyruvate from L-alanine
Step 1 of 1: alanine dehydrogenase (EC 1.4.1.1). Genes: ald (FGL95_06885, A0A848K8T1)
  L-alanine + NAD(+) + H2O = pyruvate + NH4(+) + NADH + H(+) [RHEA:18405]

Pathway: L-alanine degradation via dehydrogenase pathway (amino-acid degradation) in Antrihabitans stalactiti.
